# Secondary metabolism > terpenoids > methylerythritol phosphate (MEP) pathway > 1-deoxy-D-xylulose 5-phosphate reductase (DXR)

Organism: Glycine max
Source: MapMan bin assignment (PLAZA 5.0)

Genes assigned to this bin (3):
- DXR1 (1-deoxy-D-xylulose 5-phosphate reductoisomerase, chloroplastic-like)
- DXR2 (putative 1-deoxy-D-xylulose 5-phosphate reductoisomerase)
- LOC100784845 (1-deoxy-D-xylulose 5-phosphate reductoisomerase, chloroplastic)

Identifier: 9.1.2.3
Parent bin: Secondary metabolism > terpenoids > methylerythritol phosphate (MEP) pathway
